Organism: Helianthus annuus
Source: MapMan bin assignment (PLAZA 5.0)

Genes assigned to this bin (2):
- HanXRQChr10g0286451
- HanXRQChr15g0464491

MapMan bin: Protein modification > phosphorylation > CMGC protein kinase superfamily > CDK protein kinase families > protein kinase (CDKD/CDK7)
Identifier: 18.4.3.1.4
Parent bin: Protein modification > phosphorylation > CMGC protein kinase superfamily > CDK protein kinase families
